Cell wall organisation > Casparian strip formation > lignin polymerization scaffold protein (CASP)
Amborella trichopoda, MapMan bin assignment (PLAZA 5.0)

Identifier: 21.10.3
Parent bin: Cell wall organisation > Casparian strip formation

Genes assigned to this bin (2):
- ATR0820G292
- ATR0564G135
